External stimuli response > symbiont > solute transport > phosphate transporter (PT4)
Lonicera japonica, MapMan bin assignment (PLAZA 5.0)

Identifier: 26.10.4.2
Parent bin: External stimuli response > symbiont > solute transport

Genes assigned to this bin (1):
- Lj1A1012T84
